MLOC_62335 targets
Hordeum vulgare, PlantRegMap

Method: promoter scan with the factor's binding motif, no further support

Genes with the motif in their promoter (233):
MLOC_10498, MLOC_11172, MLOC_11524, MLOC_11562, MLOC_11773, MLOC_12550, MLOC_12712, MLOC_13054, MLOC_13169, MLOC_13285, MLOC_13565, MLOC_13615, MLOC_14721, MLOC_1482, MLOC_14837, MLOC_14866, MLOC_14913, MLOC_15004, MLOC_15248, MLOC_15275, MLOC_15317, MLOC_16185, MLOC_16517, MLOC_1658, MLOC_16719,
MLOC_17049, MLOC_17065, MLOC_17932, MLOC_19046, MLOC_19253, MLOC_194, MLOC_19687, MLOC_19897, MLOC_20697, MLOC_21415, MLOC_21524, MLOC_22631, MLOC_23224, MLOC_25585, MLOC_25675, MLOC_25706, MLOC_2683, MLOC_27973, MLOC_28080, MLOC_28183, MLOC_28269, MLOC_28816, MLOC_29419, MLOC_30974, MLOC_33510,
MLOC_33598, MLOC_33668, MLOC_34508, MLOC_34548, MLOC_34557, MLOC_34652, MLOC_34851, MLOC_34990, MLOC_35082, MLOC_35526, MLOC_36286, MLOC_36497, MLOC_36824, MLOC_37206, MLOC_37587, MLOC_37629, MLOC_37712, MLOC_3773, MLOC_38384, MLOC_38530, MLOC_39042, MLOC_39423, MLOC_39786, MLOC_3985, MLOC_40673,
MLOC_40983, MLOC_42425, MLOC_43207, MLOC_43830, MLOC_44325, MLOC_44420, MLOC_44552, MLOC_44619, MLOC_44740, MLOC_44750, MLOC_46083, MLOC_46662, MLOC_46691, MLOC_46828, MLOC_4890, MLOC_4991, MLOC_50479, MLOC_50984, MLOC_51418, MLOC_51885, MLOC_51967, MLOC_52140, MLOC_5261, MLOC_52705, MLOC_52971,
MLOC_53068, MLOC_53110, MLOC_53555, MLOC_53828, MLOC_5389, MLOC_53943, MLOC_54031, MLOC_54254, MLOC_54510, MLOC_54511, MLOC_54605, MLOC_55181, MLOC_55312, MLOC_55733, MLOC_5590, MLOC_55931, MLOC_5605, MLOC_56359, MLOC_56393, MLOC_56415, MLOC_56433, MLOC_56670, MLOC_56713, MLOC_56797, MLOC_57021,
MLOC_57282, MLOC_57650, MLOC_57670, MLOC_57684, MLOC_57758, MLOC_58350, MLOC_58356, MLOC_58415, MLOC_5853, MLOC_5855, MLOC_58734, MLOC_58737, MLOC_58814, MLOC_58866, MLOC_59065, MLOC_59079, MLOC_59094, MLOC_59143, MLOC_59261, MLOC_59282, MLOC_59762, MLOC_59840, MLOC_59941, MLOC_60134, MLOC_60159,
MLOC_60174, MLOC_6022, MLOC_60634, MLOC_60707, MLOC_60736, MLOC_60762, MLOC_60806, MLOC_61203, MLOC_61562, MLOC_61570, MLOC_61611, MLOC_61692, MLOC_61712, MLOC_62377, MLOC_62491, MLOC_62728, MLOC_63299, MLOC_63300, MLOC_63539, MLOC_63608, MLOC_63684, MLOC_64142, MLOC_6426, MLOC_64689, MLOC_65203,
MLOC_65332, MLOC_65890, MLOC_66001, MLOC_66063, MLOC_66205, MLOC_6647, MLOC_67318, MLOC_67639, MLOC_67705, MLOC_67740, MLOC_67990, MLOC_68061, MLOC_68290, MLOC_68548, MLOC_68973, MLOC_69545, MLOC_69717, MLOC_69878, MLOC_69938, MLOC_70077, MLOC_7012, MLOC_70351, MLOC_70967, MLOC_71035, MLOC_71471,
MLOC_71545, MLOC_71677, MLOC_72047, MLOC_72157, MLOC_73950, MLOC_74083, MLOC_74127, MLOC_74533, MLOC_74707, MLOC_74728, MLOC_75083, MLOC_75519, MLOC_76517, MLOC_76797, MLOC_76929, MLOC_77483, MLOC_7881, MLOC_7890, MLOC_79153, MLOC_79680, MLOC_80310, MLOC_80410, MLOC_80489, MLOC_80666, MLOC_80855,
MLOC_81175, MLOC_81649, MLOC_81955, MLOC_8245, MLOC_8405, MLOC_9844, MLOC_9878, MLOC_9883
